Organism: Martinezella paranaensis. Proteins placed by automatic annotation (unreviewed entries).

Sub-pathway: isocitrate from oxaloacetate
Step 1 of 2: citrate synthase (unknown stereospecificity) (EC 2.3.3.16); citrate (Si)-synthase (EC 2.3.3.1). Genes: GGD50_001032 (A0A7W8XN63), GGD50_001162 (A0A7W9D099)
  oxaloacetate + acetyl-CoA + H2O = citrate + CoA + H(+) [RHEA:16845]
Step 2 of 2: aconitate hydratase (EC 4.2.1.3). Genes: GGD50_006260 (A0A7W8XYB2)
  citrate = D-threo-isocitrate [RHEA:10336]
Step 2 of 2: aconitate hydratase (EC 4.2.1.3); 2-methylisocitrate dehydratase (EC 4.2.1.99). Genes: GGD50_002599 (A0A7W9D160)
  citrate = D-threo-isocitrate [RHEA:10336]
  (2S,3R)-3-hydroxybutane-1,2,3-tricarboxylate = 2-methyl-cis-aconitate + H2O [RHEA:17941]

Sub-pathway: succinate from succinyl-CoA (ligase route)
Step 1 of 1: succinate--CoA ligase (ADP-forming) (EC 6.2.1.5); succinate--CoA ligase (GDP-forming) (EC 6.2.1.4). Genes: sucD (GGD50_002653, A0A7W8XR83), sucD (GGD50_006434, A0A7W8XYN2)
  succinate + ATP + CoA = succinyl-CoA + ADP + phosphate [RHEA:17661]
  GTP + succinate + CoA = succinyl-CoA + GDP + phosphate [RHEA:22120]
Step 1 of 1: succinate--CoA ligase (ADP-forming) (EC 6.2.1.5); succinate--CoA ligase (GDP-forming) (EC 6.2.1.4); malate--CoA ligase (EC 6.2.1.9). Genes: sucC (GGD50_002651, A0A7W8XRK5), sucC (GGD50_006435, A0A7W8XY88)
  succinate + ATP + CoA = succinyl-CoA + ADP + phosphate [RHEA:17661]
  GTP + succinate + CoA = succinyl-CoA + GDP + phosphate [RHEA:22120]
  (S)-malate + ATP + CoA = (S)-malyl-CoA + ADP + phosphate [RHEA:26193]

Sub-pathway: fumarate from succinate (eukaryal route)
Step 1 of 1: succinate dehydrogenase (EC 1.3.5.1). Genes: GGD50_002646 (A0A7W9D173), GGD50_002645 (A0A7W9D1B8)
  a quinone + succinate = fumarate + a quinol [RHEA:40523]

Sub-pathway: (S)-malate from fumarate
Step 1 of 1: fumarate hydratase (EC 4.2.1.2). Genes: fumC (GGD50_002258, A0A7W8XQR5)
  (S)-malate = fumarate + H2O [RHEA:12460]

Not placed at a step:
Other members. Genes: B5L6T7, GGD50_001161 (A0A7W9D018), GGD50_002644 (A0A7W9D174)

Pathway: tricarboxylic acid cycle (carbohydrate metabolism) in Martinezella paranaensis.
